A KEGG organism pathway
Organism: Streptomyces viridifaciens (Prokaryotes > Bacteria > Actinomycetota > Streptomyces)
The steps and any description are KEGG's general ones. This genome's genes are matched to them by orthology.

Reactions
- L-Tryptophan => L-Formylkynurenine. L-Tryptophan + Oxygen <=> L-Formylkynurenine (R00678, EC 1.13.11.11). Catalysed by tryptophan 2,3-dioxygenase: CP971_23595.
- 3-Hydroxy-L-kynurenine => 3-Hydroxyanthranilate. 3-Hydroxy-L-kynurenine + H2O <=> 3-Hydroxyanthranilate + L-Alanine (R02668, EC 3.7.1.3). Catalysed by kynureninase: kynU (CP971_23590).
- 5-Hydroxy-L-tryptophan => Serotonin. 5-Hydroxy-L-tryptophan <=> Serotonin + CO2 (R02701, EC 4.1.1.28). Catalysed by aromatic-L-amino-acid/L-tryptophan decarboxylase: CP971_03670, CP971_24285.
- L-Tryptophan => Tryptamine. L-Tryptophan <=> Tryptamine + CO2 (R00685, EC 4.1.1.105, 4.1.1.28). Catalysed by aromatic-L-amino-acid/L-tryptophan decarboxylase: CP971_03670, CP971_24285.
- 3-Hydroxyanthranilate => Cinnavalininate. 2 3-Hydroxyanthranilate + 4 Oxygen <=> Cinnavalininate + 2 Superoxide + 2 Hydrogen peroxide + 2 H+ (R02670, EC 1.11.1.21, 1.11.1.6). Catalysed by catalase: CP971_05870, CP971_12485, CP971_28925; catalase-peroxidase: katG (CP971_28300).
- Indole-3-acetaldehyde => Indole-3-acetate. Indole-3-acetaldehyde + NAD+ + H2O <=> Indole-3-acetate + NADH + H+ (R02678, EC 1.2.1.3). Catalysed by aldehyde dehydrogenase (NAD+): CP971_09990, CP971_20365, CP971_24980.
- (Indol-3-yl)acetamide => Indole-3-acetate. (Indol-3-yl)acetamide + H2O <=> Indole-3-acetate + Ammonia (R03096, EC 3.5.1.4). Catalysed by amidase: CP971_03410, CP971_09830.
- 3-Indoleacetonitrile => Indole-3-acetate. 3-Indoleacetonitrile + 2 H2O <=> Indole-3-acetate + Ammonia (R03093, EC 3.5.5.1). Catalysed by nitrilase: CP971_04050.
- L-Formylkynurenine => Formylanthranilate. L-Formylkynurenine + H2O <=> Formylanthranilate + L-Alanine (R03936, EC 3.7.1.3). Catalysed by kynureninase: kynU.
- L-Kynurenine => Anthranilate. L-Kynurenine + H2O <=> Anthranilate + L-Alanine (R00987, EC 3.7.1.3). Catalysed by kynureninase: kynU.
- 3-Hydroxykynurenamine => 4,8-Dihydroxyquinoline. 3-Hydroxykynurenamine + Oxygen <=> 4,8-Dihydroxyquinoline + Ammonia + Hydrogen peroxide (R04907, EC 1.4.3.4). Catalysed by monoamine oxidase: CP971_02135, CP971_15310.
- 2-Oxoadipate => Glutaryl-CoA. 2-Oxoadipate + CoA + NAD+ <=> Glutaryl-CoA + CO2 + NADH + H+ (R01933, EC 1.2.1.-). Catalysed by dihydrolipoyl dehydrogenase: lpdA (CP971_24220), lpdA (CP971_31625).
- Glutaryl-CoA => Crotonoyl-CoA. Glutaryl-CoA + Electron-transferring flavoprotein <=> Crotonoyl-CoA + Reduced electron-transferring flavoprotein + CO2 (R02488, EC 1.3.8.6). Catalysed by glutaryl-CoA dehydrogenase: CP971_02455, CP971_06590.
- Crotonoyl-CoA => (S)-3-Hydroxybutanoyl-CoA. (S)-3-Hydroxybutanoyl-CoA <=> Crotonoyl-CoA + H2O (R03026, EC 4.2.1.17). Catalysed by enoyl-CoA hydratase: CP971_06685; 3-hydroxyacyl-CoA dehydrogenase / enoyl-CoA hydratase / 3-hydroxybutyryl-CoA epimerase: CP971_25990.
- (S)-3-Hydroxybutanoyl-CoA => Acetoacetyl-CoA. (S)-3-Hydroxybutanoyl-CoA + NAD+ <=> Acetoacetyl-CoA + NADH + H+ (R01975, EC 1.1.1.35). Catalysed by 3-hydroxyacyl-CoA dehydrogenase / enoyl-CoA hydratase / 3-hydroxybutyryl-CoA epimerase: CP971_25990.
- Acetoacetyl-CoA => Acetyl-CoA. 2 Acetyl-CoA <=> CoA + Acetoacetyl-CoA (R00238, EC 2.3.1.9). Catalysed by acetyl-CoA C-acetyltransferase: CP971_11795, CP971_13340, CP971_25985.
- 5-Hydroxykynurenine => 5-Hydroxykynurenamine. 5-Hydroxykynurenamine + CO2 <=> 5-Hydroxykynurenine (R04909, EC 4.1.1.28). Catalysed by aromatic-L-amino-acid/L-tryptophan decarboxylase: CP971_03670, CP971_24285.
- 5-Hydroxykynurenamine => 4,6-Dihydroxyquinoline. 5-Hydroxykynurenamine + H2O + Oxygen <=> 4,6-Dihydroxyquinoline + Ammonia + Hydrogen peroxide + H2O (R04908, EC 1.4.3.4). Catalysed by monoamine oxidase: CP971_02135, CP971_15310.
- Serotonin => 5-Hydroxyindoleacetaldehyde. Serotonin + H2O + Oxygen <=> 5-Hydroxyindoleacetaldehyde + Ammonia + Hydrogen peroxide (R02908, EC 1.4.3.4). Catalysed by monoamine oxidase: CP971_02135, CP971_15310.
- 5-Hydroxyindoleacetaldehyde => 5-Hydroxyindoleacetate. 5-Hydroxyindoleacetaldehyde + NAD+ + H2O <=> 5-Hydroxyindoleacetate + H+ + NADH (R04903, EC 1.2.1.3). Catalysed by aldehyde dehydrogenase (NAD+): CP971_09990, CP971_20365, CP971_24980.
- Tryptamine => Indole-3-acetaldehyde. Tryptamine + H2O + Oxygen <=> Indole-3-acetaldehyde + Ammonia + Hydrogen peroxide (R02173, EC 1.4.3.4). Catalysed by monoamine oxidase: CP971_02135, CP971_15310.

Other genes on the map
- CP971_33840: FAD-binding protein [K29126; EC 1.4.3.11]

The pathway described above: Tryptophan metabolism - Streptomyces viridifaciens
KEGG pathway svr00380
Class: Metabolism > Amino acid metabolism
